Organism: Agromyces luteolus. Proteins placed by automatic annotation (unreviewed entries).

Member: thymidylate synthase (EC 2.1.1.45). Genes: thyA (GLX25_05775, A0A7C9HGU7)
  dUMP + (6R)-5,10-methylene-5,6,7,8-tetrahydrofolate = 7,8-dihydrofolate + dTMP [RHEA:12104]

Pathway: dTTP biosynthesis (pyrimidine metabolism) in Agromyces luteolus.
